Lysine biosynthesis - Neisseria meningitidis M01-240355 (serogroup B)
KEGG pathway nms00300
Organism: Neisseria meningitidis M01-240355 (serogroup B) (Prokaryotes > Bacteria > Betaproteobacteria > Neisseria)
Projected from a reference pathway through KEGG orthologs, so not all of it need apply to this organism.
Class: Metabolism > Amino acid metabolism

Lysine biosynthesis, succinyl-DAP pathway, aspartate => lysine (module M00016, complete in this genome)
Step 1: L-Aspartate => 4-Phospho-L-aspartate. ATP + L-Aspartate <=> ADP + 4-Phospho-L-aspartate (R00480, EC 2.7.2.4). Catalysed by aspartate kinase: NMBM01240355_1423.
Step 2: 4-Phospho-L-aspartate => L-Aspartate 4-semialdehyde. L-Aspartate 4-semialdehyde + Orthophosphate + NADP+ <=> 4-Phospho-L-aspartate + NADPH + H+ (R02291, EC 1.2.1.11). Catalysed by aspartate-semialdehyde dehydrogenase: asd (NMBM01240355_2015).
Step 3: L-Aspartate 4-semialdehyde => (2S,4S)-4-Hydroxy-2,3,4,5-tetrahydrodipicolinate. L-Aspartate 4-semialdehyde + Pyruvate <=> (2S,4S)-4-Hydroxy-2,3,4,5-tetrahydrodipicolinate + H2O (R10147, EC 4.3.3.7). Catalysed by 4-hydroxy-tetrahydrodipicolinate synthase: dapA (NMBM01240355_0928).
Step 4: (2S,4S)-4-Hydroxy-2,3,4,5-tetrahydrodipicolinate => 2,3,4,5-Tetrahydrodipicolinate. 2,3,4,5-Tetrahydrodipicolinate + NAD+ + H2O <=> (2S,4S)-4-Hydroxy-2,3,4,5-tetrahydrodipicolinate + NADH + H+ (R04198, EC 1.17.1.8). Catalysed by 4-hydroxy-tetrahydrodipicolinate reductase: dapB (NMBM01240355_0205). Alternatively: 2,3,4,5-Tetrahydrodipicolinate + NADP+ + H2O <=> (2S,4S)-4-Hydroxy-2,3,4,5-tetrahydrodipicolinate + NADPH + H+ (R04199, EC 1.17.1.8). Catalysed by 4-hydroxy-tetrahydrodipicolinate reductase: dapB.
Step 5: 2,3,4,5-Tetrahydrodipicolinate => N-Succinyl-2-L-amino-6-oxoheptanedioate. Succinyl-CoA + 2,3,4,5-Tetrahydrodipicolinate + H2O <=> CoA + N-Succinyl-2-L-amino-6-oxoheptanedioate (R04365, EC 2.3.1.117). Catalysed by 2,3,4,5-tetrahydropyridine-2,6-dicarboxylate N-succinyltransferase: dapD (NMBM01240355_0345).
Step 6: N-Succinyl-2-L-amino-6-oxoheptanedioate <=> N-Succinyl-LL-2,6-diaminoheptanedioate. N-Succinyl-LL-2,6-diaminoheptanedioate + 2-Oxoglutarate <=> N-Succinyl-2-L-amino-6-oxoheptanedioate + L-Glutamate (R04475, EC 2.6.1.17). Catalysed by acetylornithine/N-succinyldiaminopimelate aminotransferase: NMBM01240355_1305; N-succinyldiaminopimelate aminotransferase: NMBM01240355_0891.
Step 7: N-Succinyl-LL-2,6-diaminoheptanedioate => LL-2,6-Diaminoheptanedioate. N-Succinyl-LL-2,6-diaminoheptanedioate + H2O <=> Succinate + LL-2,6-Diaminoheptanedioate (R02734, EC 3.5.1.18). Catalysed by succinyl-diaminopimelate desuccinylase: dapE (NMBM01240355_1454).
Step 8: LL-2,6-Diaminoheptanedioate <=> meso-2,6-Diaminoheptanedioate (R02735, EC 5.1.1.7). Catalysed by diaminopimelate epimerase: dapF (NMBM01240355_0763).
Step 9: meso-2,6-Diaminoheptanedioate => L-Lysine. meso-2,6-Diaminoheptanedioate <=> L-Lysine + CO2 (R00451, EC 4.1.1.20). Catalysed by diaminopimelate decarboxylase: lysA (NMBM01240355_1907).

Further reactions
  meso-2,6-Diaminoheptanedioate => UDP-N-acetylmuramoyl-L-alanyl-gamma-D-glutamyl-meso-2,6-diaminopimelate. ATP + UDP-N-acetylmuramoyl-L-alanyl-D-glutamate + meso-2,6-Diaminoheptanedioate <=> ADP + Orthophosphate + UDP-N-acetylmuramoyl-L-alanyl-gamma-D-glutamyl-meso-2,6-diaminopimelate (R02788, EC 6.3.2.13). Catalysed by UDP-N-acetylmuramoyl-L-alanyl-D-glutamate--2,6-diaminopimelate ligase: NMBM01240355_0423.
  UDP-N-acetylmuramoyl-L-alanyl-gamma-D-glutamyl-meso-2,6-diaminopimelate => UDP-N-acetylmuramoyl-L-alanyl-D-glutamyl-6-carboxy-L-lysyl-D-alanyl-D-alanine. ATP + UDP-N-acetylmuramoyl-L-alanyl-gamma-D-glutamyl-meso-2,6-diaminopimelate + D-Alanyl-D-alanine <=> ADP + Orthophosphate + UDP-N-acetylmuramoyl-L-alanyl-D-glutamyl-6-carboxy-L-lysyl-D-alanyl-D-alanine (R04617, EC 6.3.2.10). Catalysed by UDP-N-acetylmuramoyl-tripeptide--D-alanyl-D-alanine ligase: NMBM01240355_0425.
  L-Homoserine <=> L-Aspartate 4-semialdehyde. L-Homoserine + NAD+ <=> L-Aspartate 4-semialdehyde + NADH + H+ (R01773, EC 1.1.1.3). Catalysed by homoserine dehydrogenase: NMBM01240355_1147.
  L-Homoserine <=> L-Aspartate 4-semialdehyde. L-Homoserine + NADP+ <=> L-Aspartate 4-semialdehyde + NADPH + H+ (R01775, EC 1.1.1.3). Catalysed by homoserine dehydrogenase: NMBM01240355_1147.

Modules complete in this genome
  Lysine biosynthesis, succinyl-DAP pathway, aspartate => lysine (M00016)
